Pentose phosphate pathway in Marinobacter zhejiangensis

Class: Carbohydrate degradation. Proteins placed by automatic annotation (unreviewed entries).

Sub-pathway: D-ribose 5-phosphate from D-ribulose 5-phosphate (non-oxidative stage)
Step 1 of 1: ribose-5-phosphate isomerase (EC 5.3.1.6). Genes: rpiA (SAMN04487963_3253, A0A1I4SJF3)
  aldehydo-D-ribose 5-phosphate = D-ribulose 5-phosphate [RHEA:14657]

Sub-pathway: D-glyceraldehyde 3-phosphate and beta-D-fructose 6-phosphate from D-ribose 5-phosphate and D-xylulose 5-phosphate (non-oxidative stage)
Step 2 of 3: transaldolase (EC 2.2.1.2). Genes: tal (SAMN04487963_1596, A0A1I4NSS2)
  D-sedoheptulose 7-phosphate + D-glyceraldehyde 3-phosphate = D-erythrose 4-phosphate + beta-D-fructose 6-phosphate [RHEA:17053]

Sub-pathway: D-ribulose 5-phosphate from D-glucose 6-phosphate (oxidative stage)
Step 1 of 3: glucose-6-phosphate dehydrogenase (NADP(+)) (EC 1.1.1.49); glucose-6-phosphate dehydrogenase [NAD(P)(+)] (EC 1.1.1.363). Genes: zwf (SAMN04487963_1687, A0A1I4NY10)
  D-glucose 6-phosphate + NADP(+) = 6-phospho-D-glucono-1,5-lactone + NADPH + H(+) [RHEA:15841]
Step 2 of 3: 6-phosphogluconolactonase (EC 3.1.1.31). Genes: pgl (SAMN04487963_1688, A0A1I4NY26)
  6-phospho-D-glucono-1,5-lactone + H2O = 6-phospho-D-gluconate + H(+) [RHEA:12556]
